Seed development

Organism: Triticum timopheevii subsp. timopheevii
Source: Plant Reactome R-TTI-9623902; GO: seed development (GO:0048316)

Inferred computationally, by protein orthology, from the curated rice pathway; names of forms and residue numbers follow that pathway's proteins.

Part of: Reproductive structure development
Child pathways:
- Regulatory network of nutrient accumulation
- Regulation of seed size

Members (sub-pathways included) (250): Tritim_EIv0.3_0011020, Tritim_EIv0.3_0019750, Tritim_EIv0.3_0020780, Tritim_EIv0.3_0023160, Tritim_EIv0.3_0023230, Tritim_EIv0.3_0033410, Tritim_EIv0.3_0037870, Tritim_EIv0.3_0038530, Tritim_EIv0.3_0043140, Tritim_EIv0.3_0046300, Tritim_EIv0.3_0058480, Tritim_EIv0.3_0075650, Tritim_EIv0.3_0077120, Tritim_EIv0.3_0079180, Tritim_EIv0.3_0087020, Tritim_EIv0.3_0088360, Tritim_EIv0.3_0093480, Tritim_EIv0.3_0094330, Tritim_EIv0.3_0119660, Tritim_EIv0.3_0123140, Tritim_EIv0.3_0123870, Tritim_EIv0.3_0128120, Tritim_EIv0.3_0130690, Tritim_EIv0.3_0141210, Tritim_EIv0.3_0160060, Tritim_EIv0.3_0161550, Tritim_EIv0.3_0163520, Tritim_EIv0.3_0173330, Tritim_EIv0.3_0175200, Tritim_EIv0.3_0179730, Tritim_EIv0.3_0180630, Tritim_EIv0.3_0226810, Tritim_EIv0.3_0233160, Tritim_EIv0.3_0235300, Tritim_EIv0.3_0245550, Tritim_EIv0.3_0254060, Tritim_EIv0.3_0258950, Tritim_EIv0.3_0259080, Tritim_EIv0.3_0262250, Tritim_EIv0.3_0271510, Tritim_EIv0.3_0289560, Tritim_EIv0.3_0293910, Tritim_EIv0.3_0295290, Tritim_EIv0.3_0299770, Tritim_EIv0.3_0299790, Tritim_EIv0.3_0305050, Tritim_EIv0.3_0312600, Tritim_EIv0.3_0364150, Tritim_EIv0.3_0370240, Tritim_EIv0.3_0371740, Tritim_EIv0.3_0380120, Tritim_EIv0.3_0386380, Tritim_EIv0.3_0391160, Tritim_EIv0.3_0391340, Tritim_EIv0.3_0394380, Tritim_EIv0.3_0403440, Tritim_EIv0.3_0422790, Tritim_EIv0.3_0428290, Tritim_EIv0.3_0429780, Tritim_EIv0.3_0435820, Tritim_EIv0.3_0441950, Tritim_EIv0.3_0451500, Tritim_EIv0.3_0466280, Tritim_EIv0.3_0482460, Tritim_EIv0.3_0482900, Tritim_EIv0.3_0487450, Tritim_EIv0.3_0491790, Tritim_EIv0.3_0509630, Tritim_EIv0.3_0510460, Tritim_EIv0.3_0513750, Tritim_EIv0.3_0516890, Tritim_EIv0.3_0518430, Tritim_EIv0.3_0522300, Tritim_EIv0.3_0528500, Tritim_EIv0.3_0535860, Tritim_EIv0.3_0549150, Tritim_EIv0.3_0567210, Tritim_EIv0.3_0581110, Tritim_EIv0.3_0586710, Tritim_EIv0.3_0587150, Tritim_EIv0.3_0591800, Tritim_EIv0.3_0595310, Tritim_EIv0.3_0611840, Tritim_EIv0.3_0612800, Tritim_EIv0.3_0615430, Tritim_EIv0.3_0619130, Tritim_EIv0.3_0620620, Tritim_EIv0.3_0624860, Tritim_EIv0.3_0631030, Tritim_EIv0.3_0638430, Tritim_EIv0.3_0652940, Tritim_EIv0.3_0654680, Tritim_EIv0.3_0688730, Tritim_EIv0.3_0693190, Tritim_EIv0.3_0693440, Tritim_EIv0.3_0695750, Tritim_EIv0.3_0695790, Tritim_EIv0.3_0706520, Tritim_EIv0.3_0710760, Tritim_EIv0.3_0724340, Tritim_EIv0.3_0731200, Tritim_EIv0.3_0739970, Tritim_EIv0.3_0740900, Tritim_EIv0.3_0752360, Tritim_EIv0.3_0755510, Tritim_EIv0.3_0760940, Tritim_EIv0.3_0764300, Tritim_EIv0.3_0774520, Tritim_EIv0.3_0789480, Tritim_EIv0.3_0826050, Tritim_EIv0.3_0831550, Tritim_EIv0.3_0831850, Tritim_EIv0.3_0834380, Tritim_EIv0.3_0846430, Tritim_EIv0.3_0848370, Tritim_EIv0.3_0855750, Tritim_EIv0.3_0859490, Tritim_EIv0.3_0866440, Tritim_EIv0.3_0874660, Tritim_EIv0.3_0875660, Tritim_EIv0.3_0889170, Tritim_EIv0.3_0893970, Tritim_EIv0.3_0917170, Tritim_EIv0.3_0920370, Tritim_EIv0.3_0925610, Tritim_EIv0.3_0927630, Tritim_EIv0.3_0936470, Tritim_EIv0.3_0955560, Tritim_EIv0.3_0956460, Tritim_EIv0.3_0970560, Tritim_EIv0.3_0971180, Tritim_EIv0.3_0976700, Tritim_EIv0.3_0996960, Tritim_EIv0.3_0998060, Tritim_EIv0.3_1004780, Tritim_EIv0.3_1011460, Tritim_EIv0.3_1014930, Tritim_EIv0.3_1036900, Tritim_EIv0.3_1041370, Tritim_EIv0.3_1049190, Tritim_EIv0.3_1059150, Tritim_EIv0.3_1078130, Tritim_EIv0.3_1078620, Tritim_EIv0.3_1092260, Tritim_EIv0.3_1093080, Tritim_EIv0.3_1099410, Tritim_EIv0.3_1122320, Tritim_EIv0.3_1123190, Tritim_EIv0.3_1130840, Tritim_EIv0.3_1140170, Tritim_EIv0.3_1144110, Tritim_EIv0.3_1151360, Tritim_EIv0.3_1155390, Tritim_EIv0.3_1188320, Tritim_EIv0.3_1189390, Tritim_EIv0.3_1191770, Tritim_EIv0.3_1191870, Tritim_EIv0.3_1198830, Tritim_EIv0.3_1200660, Tritim_EIv0.3_1230080, Tritim_EIv0.3_1230280, Tritim_EIv0.3_1231560, Tritim_EIv0.3_1236130, Tritim_EIv0.3_1243860, Tritim_EIv0.3_1247610, Tritim_EIv0.3_1250630, Tritim_EIv0.3_1252630, Tritim_EIv0.3_1278960, Tritim_EIv0.3_1307450, Tritim_EIv0.3_1309430, Tritim_EIv0.3_1338380, Tritim_EIv0.3_1338600, Tritim_EIv0.3_1340390, Tritim_EIv0.3_1345780, Tritim_EIv0.3_1354750, Tritim_EIv0.3_1359600, Tritim_EIv0.3_1369460, Tritim_EIv0.3_1372700, Tritim_EIv0.3_1376820, Tritim_EIv0.3_1380770, Tritim_EIv0.3_1383920, Tritim_EIv0.3_1394930, Tritim_EIv0.3_1396600, Tritim_EIv0.3_1396620, Tritim_EIv0.3_1396630, Tritim_EIv0.3_1396650, Tritim_EIv0.3_1396660, Tritim_EIv0.3_1396690, Tritim_EIv0.3_1396700, Tritim_EIv0.3_1396730, Tritim_EIv0.3_1396740, Tritim_EIv0.3_1396780, Tritim_EIv0.3_1397490, Tritim_EIv0.3_1404210, Tritim_EIv0.3_1409340, Tritim_EIv0.3_1409720, Tritim_EIv0.3_1421240, Tritim_EIv0.3_1422450, Tritim_EIv0.3_1423370, Tritim_EIv0.3_1432580, Tritim_EIv0.3_1432610, Tritim_EIv0.3_1435620, Tritim_EIv0.3_1436320, Tritim_EIv0.3_1437760, Tritim_EIv0.3_1442540, Tritim_EIv0.3_1445230, Tritim_EIv0.3_1445320, Tritim_EIv0.3_1446220, Tritim_EIv0.3_1450380, Tritim_EIv0.3_1451410, Tritim_EIv0.3_1461240, Tritim_EIv0.3_1467720, Tritim_EIv0.3_1470780, Tritim_EIv0.3_1471380, Tritim_EIv0.3_1492080, Tritim_EIv0.3_1492090, Tritim_EIv0.3_1492110, Tritim_EIv0.3_1499980, Tritim_EIv0.3_1501360, Tritim_EIv0.3_1512370, Tritim_EIv0.3_1512380, Tritim_EIv0.3_1516330, Tritim_EIv0.3_1529960, Tritim_EIv0.3_1532830, Tritim_EIv0.3_1533660, Tritim_EIv0.3_1541190, Tritim_EIv0.3_1548040, Tritim_EIv0.3_1548400, Tritim_EIv0.3_1559910, Tritim_EIv0.3_1560740, Tritim_EIv0.3_1563100, Tritim_EIv0.3_1570070, Tritim_EIv0.3_1570090, Tritim_EIv0.3_1573330, Tritim_EIv0.3_1574020, Tritim_EIv0.3_1575740, Tritim_EIv0.3_1580890, Tritim_EIv0.3_1584680, Tritim_EIv0.3_1585640, Tritim_EIv0.3_1585760, Tritim_EIv0.3_1589100, Tritim_EIv0.3_1590600, Tritim_EIv0.3_1599550, Tritim_EIv0.3_1606440, Tritim_EIv0.3_1610380, Tritim_EIv0.3_1610420, Tritim_EIv0.3_1611170, Tritim_EIv0.3_1636080, Tritim_EIv0.3_1636090, Tritim_EIv0.3_1636100